Histidine metabolism in Paraburkholderia fungorum
Subsystem of Paraburkholderia_fungorum_MAG_01__testmultiplegenomes_RAST_fbamodel_SEED_model (TheMEMOLab/SalmonMicrobialGenomeAtlas_SMGA), a genome-scale metabolic model of Paraburkholderia fungorum. It holds 11 reactions and 18 genes.
The model file names no subsystems; reactions are grouped by the subsystem or pathway that their identifiers have in BiGG, VMH, KEGG or MetaCyc, so a group may be only a fragment of its pathway.

- 2-Oxoglutarate + L-histidinol-phosphate <-> L-Glutamate + imidazole acetol-phosphate in the cytosol_0. 5-Amino-2-oxopentanoate:2-oxoglutarate aminotransferase (EC 2.6.1.9), encoded by (Paraburkholderia_fungorum_MAG_01__testmultiplegenomes.RAST.CDS.2331 or Paraburkholderia_fungorum_MAG_01__testmultiplegenomes.RAST.CDS.1701) and Paraburkholderia_fungorum_MAG_01__testmultiplegenomes.RAST.CDS.1204.
- ATP + PRPP -> PPi + H+ + Phosphoribosyl-ATP in the cytosol_0. 1 5 phospho D ribosyl ATP diphosphate phospho alpha D ribosyl transferase (EC 2.4.2.17), encoded by Paraburkholderia_fungorum_MAG_01__testmultiplegenomes.RAST.CDS.1699.
- H2O + Phosphoribosyl-ATP -> PPi + 2 H+ + Phosphoribosyl-AMP in the cytosol_0. Phosphoribosyl-ATP pyrophosphohydrolase (EC 3.6.1.31), encoded by Paraburkholderia_fungorum_MAG_01__testmultiplegenomes.RAST.CDS.1708.
- H2O + Phosphoribosyl-AMP <-> phosphoribosylformiminoaicar-phosphate in the cytosol_0. 1-(5-phospho-D-ribosyl)-AMP 1,6-hydrolase (EC 3.5.4.19), encoded by Paraburkholderia_fungorum_MAG_01__testmultiplegenomes.RAST.CDS.1707.
- H+ + phosphoribosylformiminoaicar-phosphate <-> phosphoribulosylformimino-AICAR-phosphate in the cytosol_0. N 5 Phospho D ribosylformimino 5 amino 1 5 phospho D ribosyl 4 imidazolecarboxamide ketol isomerase (EC 5.3.1.16), encoded by Paraburkholderia_fungorum_MAG_01__testmultiplegenomes.RAST.CDS.1705.
- L-Glutamine + phosphoribulosylformimino-AICAR-phosphate -> L-Glutamate + 2 H+ + D-erythro-imidazol-glycerol-phosphate + AICAR in the cytosol_0. Imidazole-glycerol-3-phosphate synthase (EC 2.4.2.-, 4.1.3.-, 4.3.2.10), encoded by Paraburkholderia_fungorum_MAG_01__testmultiplegenomes.RAST.CDS.1704 or Paraburkholderia_fungorum_MAG_01__testmultiplegenomes.RAST.CDS.1706.
- D-erythro-imidazol-glycerol-phosphate -> H2O + imidazole acetol-phosphate in the cytosol_0. D-erythro-1-(Imidazol-4-yl)glycerol 3-phosphate hydro-lyase (EC 4.2.1.19), encoded by Paraburkholderia_fungorum_MAG_01__testmultiplegenomes.RAST.CDS.1702.
- H2O + L-histidinol-phosphate -> Phosphate + L-Histidinol in the cytosol_0. L-Histidinol-phosphate phosphohydrolase (EC 3.1.3.15), encoded by Paraburkholderia_fungorum_MAG_01__testmultiplegenomes.RAST.CDS.1065.
- NAD + L-Histidinol <-> NADH + H+ + L-Histidinal in the cytosol_0. L-Histidinol:NAD+ oxidoreductase (EC 1.1.1.23), encoded by Paraburkholderia_fungorum_MAG_01__testmultiplegenomes.RAST.CDS.1700.
- H2O + NAD + L-Histidinal -> NADH + 2 H+ + L-Histidine in the cytosol_0. L-Histidinal:NAD+ oxidoreductase (EC 1.1.1.23), encoded by Paraburkholderia_fungorum_MAG_01__testmultiplegenomes.RAST.CDS.1700.
- H2O + NAD + Imidazole acetaldehyde -> NADH + 2 H+ + 4-Imidazoleacetate in the cytosol_0. Imidazole acetaldehyde:NAD+ oxidoreductase (EC 1.2.1.3), encoded by Paraburkholderia_fungorum_MAG_01__testmultiplegenomes.RAST.CDS.1442 or Paraburkholderia_fungorum_MAG_01__testmultiplegenomes.RAST.CDS.1515 or Paraburkholderia_fungorum_MAG_01__testmultiplegenomes.RAST.CDS.780 or Paraburkholderia_fungorum_MAG_01__testmultiplegenomes.RAST.CDS.1228 or Paraburkholderia_fungorum_MAG_01__testmultiplegenomes.RAST.CDS.2208 or Paraburkholderia_fungorum_MAG_01__testmultiplegenomes.RAST.CDS.1016.

Genes: Paraburkholderia_fungorum_MAG_01__testmultiplegenomes.RAST.CDS.2331, Paraburkholderia_fungorum_MAG_01__testmultiplegenomes.RAST.CDS.1701, Paraburkholderia_fungorum_MAG_01__testmultiplegenomes.RAST.CDS.1204, Paraburkholderia_fungorum_MAG_01__testmultiplegenomes.RAST.CDS.1699, Paraburkholderia_fungorum_MAG_01__testmultiplegenomes.RAST.CDS.1065, Paraburkholderia_fungorum_MAG_01__testmultiplegenomes.RAST.CDS.1700, Paraburkholderia_fungorum_MAG_01__testmultiplegenomes.RAST.CDS.1707, Paraburkholderia_fungorum_MAG_01__testmultiplegenomes.RAST.CDS.1705, Paraburkholderia_fungorum_MAG_01__testmultiplegenomes.RAST.CDS.1704, Paraburkholderia_fungorum_MAG_01__testmultiplegenomes.RAST.CDS.1706, Paraburkholderia_fungorum_MAG_01__testmultiplegenomes.RAST.CDS.1442, Paraburkholderia_fungorum_MAG_01__testmultiplegenomes.RAST.CDS.1515, Paraburkholderia_fungorum_MAG_01__testmultiplegenomes.RAST.CDS.780, Paraburkholderia_fungorum_MAG_01__testmultiplegenomes.RAST.CDS.1228, Paraburkholderia_fungorum_MAG_01__testmultiplegenomes.RAST.CDS.2208, Paraburkholderia_fungorum_MAG_01__testmultiplegenomes.RAST.CDS.1016, Paraburkholderia_fungorum_MAG_01__testmultiplegenomes.RAST.CDS.1708, Paraburkholderia_fungorum_MAG_01__testmultiplegenomes.RAST.CDS.1702